Butanoate metabolism - Siniperca chuatsi (mandarin fish)
KEGG pathway schu00650
Organism: Siniperca chuatsi (mandarin fish) (Eukaryotes > Animals > Fishes > other Teleostei)
Genes are placed on KEGG's reference pathway by orthology. The organism may not use every step.
Class: Metabolism > Carbohydrate metabolism

[GABA (gamma-Aminobutyrate) shunt (module M00027, complete in this genome)]
1. L-Glutamate => 4-Aminobutanoate. L-Glutamate <=> 4-Aminobutanoate + CO2 (R00261, EC 4.1.1.15). Catalysed by glutamate decarboxylase: gad2 (122866767), 122885939, 122887075, gad3 (122887139).
2. 4-Aminobutanoate <=> Succinate semialdehyde. 4-Aminobutanoate + 2-Oxoglutarate <=> Succinate semialdehyde + L-Glutamate (R01648, EC 2.6.1.19). Catalysed by 4-aminobutyrate aminotransferase / (S)-3-amino-2-methylpropionate transaminase: abat (122869574).
3. Succinate semialdehyde => Succinate. Succinate semialdehyde + NAD+ + H2O <=> Succinate + NADH + H+ (R00713, EC 1.2.1.24). Catalysed by succinate-semialdehyde dehydrogenase: aldh5a1 (122881861).

[Ketone body biosynthesis, acetyl-CoA => acetoacetate/3-hydroxybutyrate/acetone (module M00088, partly present)]
1. Acetyl-CoA <=> Acetoacetyl-CoA. 2 Acetyl-CoA <=> CoA + Acetoacetyl-CoA (R00238, EC 2.3.1.9). Catalysed by acetyl-CoA C-acetyltransferase: acat2 (122862608), acat1 (122888381).
2. Acetoacetyl-CoA + Acetyl-CoA => (S)-3-Hydroxy-3-methylglutaryl-CoA. (S)-3-Hydroxy-3-methylglutaryl-CoA + CoA <=> Acetyl-CoA + H2O + Acetoacetyl-CoA (R01978, EC 2.3.3.10). Catalysed by hydroxymethylglutaryl-CoA synthase: hmgcs1 (122865821).
3. (S)-3-Hydroxy-3-methylglutaryl-CoA => Acetoacetate + Acetyl-CoA. (S)-3-Hydroxy-3-methylglutaryl-CoA <=> Acetyl-CoA + Acetoacetate (R01360, EC 4.1.3.4). Catalysed by hydroxymethylglutaryl-CoA lyase: hmgcl (122862445), hmgcll1 (122884745).
4. Acetoacetate <=> (R)-3-Hydroxybutanoate. (R)-3-Hydroxybutanoate + NAD+ <=> Acetoacetate + NADH + H+ (R01361, EC 1.1.1.30). Catalysed by 3-hydroxybutyrate dehydrogenase: bdh1 (122866660).
5. From the product of step 3: Acetoacetate => Acetone. Reaction R01366. No gene is listed for this step.

[Further reactions]
- Acetoacetate <=> Acetoacetyl-CoA. Succinyl-CoA + Acetoacetate <=> Succinate + Acetoacetyl-CoA (R00410, EC 2.8.3.5). Catalysed by 3-oxoacid CoA-transferase: oxct1a (122876137).
- Acetoacetate => Acetoacetyl-CoA. ATP + Acetoacetate + CoA <=> AMP + Diphosphate + Acetoacetyl-CoA (R01357, EC 6.2.1.16). Catalysed by acetoacetyl-CoA synthetase: aacs (122875794).
- Butanoyl-CoA => Crotonoyl-CoA. Butanoyl-CoA + FAD <=> FADH2 + Crotonoyl-CoA (R01175, EC 1.3.8.1). Catalysed by butyryl-CoA dehydrogenase: acads (122865965).
- Crotonoyl-CoA <=> (S)-3-Hydroxybutanoyl-CoA. (S)-3-Hydroxybutanoyl-CoA <=> Crotonoyl-CoA + H2O (R03026, EC 4.2.1.17). Catalysed by enoyl-CoA hydratase: echs1 (122884594); enoyl-CoA hydratase / 3-hydroxyacyl-CoA dehydrogenase / 3,2-trans-enoyl-CoA isomerase: ehhadh (122885695); enoyl-CoA hydratase / long-chain 3-hydroxyacyl-CoA dehydrogenase: hadhab (122862313).
- (S)-3-Hydroxybutanoyl-CoA <=> Acetoacetyl-CoA. (S)-3-Hydroxybutanoyl-CoA + NAD+ <=> Acetoacetyl-CoA + NADH + H+ (R01975, EC 1.1.1.35). Catalysed by 3-hydroxyacyl-CoA dehydrogenase: hadh (122872870); enoyl-CoA hydratase / 3-hydroxyacyl-CoA dehydrogenase / 3,2-trans-enoyl-CoA isomerase: ehhadh.
- 2-Oxoglutarate => 2-Hydroxyglutarate. 2-Hydroxyglutarate + FAD <=> 2-Oxoglutarate + FADH2 (R03534, EC 1.1.99.2). Catalysed by 2-hydroxyglutarate dehydrogenase: l2hgdh (122862136).

[Compounds on the reference map, across all species]
Pyruvate; Acetyl-CoA; L-Glutamate; 2-Oxoglutarate; Succinate; Succinyl-CoA; Fumarate; Methanol; Butanoyl-CoA; Acetoacetate; Acetone; Succinate semialdehyde; Butanoic acid; Acetoacetyl-CoA; 4-Aminobutanoate; (S)-3-Hydroxy-3-methylglutaryl-CoA; (R)-Malate; Diacetyl; (R)-Acetoin; Crotonoyl-CoA; 4-Hydroxybutanoic acid; (R)-3-Hydroxybutanoate; (S)-3-Hydroxybutanoyl-CoA; Maleic acid; Butanal; (S)-Acetoin; Propan-2-ol; Vinylacetyl-CoA; Glutaconyl-1-CoA; Butanoylphosphate; 2-Hydroxyglutarate; (R,R)-Butane-2,3-diol; (S,S)-Butane-2,3-diol; 2-Hydroxyglutaryl-CoA; (R)-3-Hydroxybutanoyl-CoA; (R)-3-((R)-3-Hydroxybutanoyloxy)butanoate; (S)-2-Acetolactate; 1-Butanol; Poly-beta-hydroxybutyrate; 3-Butynoate; 3-Butyn-1-al; 3-Butyn-1-ol; 4-Hydroxybutyryl-CoA; Methyl acetate; meso-2,3-Butanediol; Propane; Butane

[Modules complete in this genome]
- GABA (gamma-Aminobutyrate) shunt (M00027)

[Related pathways]
- Glycolysis / Gluconeogenesis; Citrate cycle (TCA cycle); Alanine, aspartate and glutamate metabolism; Arginine and proline metabolism; Pyruvate metabolism; Vitamin B6 metabolism
